Organism: Vitis vinifera
Source: PlantRegMap (part 5 of 5)
Method: promoter scan with the factor's binding motif, no further support

Genes with the motif in their promoter, continued:
GSVIVG01012450001, GSVIVG01016137001, GSVIVG01010090001, GSVIVG01008152001, GSVIVG01030482001, GSVIVG01032811001, GSVIVG01013771001, GSVIVG01001317001, GSVIVG01035019001, GSVIVG01035117001, GSVIVG01020947001, GSVIVG01036901001, GSVIVG01021507001, GSVIVG01031991001, GSVIVG01015346001, GSVIVG01006614001, GSVIVG01018086001, GSVIVG01026991001, GSVIVG01007042001, GSVIVG01014471001, GSVIVG01010864001, GSVIVG01016680001, GSVIVG01038206001, GSVIVG01037897001, GSVIVG01009432001,
GSVIVG01016820001, GSVIVG01032642001, GSVIVG01015177001, GSVIVG01020699001, GSVIVG01014275001, GSVIVG01013677001, GSVIVG01017883001, GSVIVG01011592001, GSVIVG01016563001, GSVIVG01037157001, GSVIVG01028491001, GSVIVG01015126001, GSVIVG01009838001, GSVIVG01016379001, GSVIVG01015516001, GSVIVG01012985001, GSVIVG01023840001, GSVIVG01005452001, GSVIVG01017855001, GSVIVG01031445001, GSVIVG01016510001, GSVIVG01018462001, GSVIVG01035946001, GSVIVG01035517001, GSVIVG01031931001,
GSVIVG01025809001, GSVIVG01003229001, GSVIVG01024983001, GSVIVG01001612001, GSVIVG01027611001, GSVIVG01019876001, GSVIVG01027919001, GSVIVG01021958001, GSVIVG01020514001, GSVIVG01024346001, GSVIVG01030533001, GSVIVG01016161001, GSVIVG01031009001, GSVIVG01022410001, GSVIVG01007403001, GSVIVG01019580001, GSVIVG01014488001, GSVIVG01015287001, GSVIVG01025179001, GSVIVG01015920001, GSVIVG01018028001, GSVIVG01013418001, GSVIVG01012086001, GSVIVG01031653001, GSVIVG01037761001,
GSVIVG01036171001, GSVIVG01027212001, GSVIVG01001142001, GSVIVG01016926001, GSVIVG01038745001, GSVIVG01000250001, GSVIVG01024917001, GSVIVG01032756001, GSVIVG01021765001, GSVIVG01037260001, GSVIVG01001276001, GSVIVG01008019001, GSVIVG01038501001, GSVIVG01016463001, GSVIVG01013389001, GSVIVG01019167001, GSVIVG01022345001, GSVIVG01001779001, GSVIVG01021854001, GSVIVG01010621001, GSVIVG01021870001, GSVIVG01020937001, GSVIVG01007789001, GSVIVG01009865001, GSVIVG01019049001,
GSVIVG01009939001, GSVIVG01018119001, GSVIVG01035429001, GSVIVG01026015001, GSVIVG01009608001, GSVIVG01002076001, GSVIVG01025019001, GSVIVG01030099001, GSVIVG01031274001, GSVIVG01008404001, GSVIVG01015952001, GSVIVG01024315001, GSVIVG01011098001, GSVIVG01020118001, GSVIVG01035780001, GSVIVG01016377001, GSVIVG01034142001, GSVIVG01038425001, GSVIVG01020052001, GSVIVG01014448001, GSVIVG01022030001, GSVIVG01031290001, GSVIVG01024839001, GSVIVG01030543001, GSVIVG01006086001,
GSVIVG01000211001, GSVIVG01009983001, GSVIVG01036802001, GSVIVG01017362001, GSVIVG01030370001, GSVIVG01015603001, GSVIVG01003485001, GSVIVG01013391001, GSVIVG01025719001, GSVIVG01010705001, GSVIVG01032715001, GSVIVG01031902001, GSVIVG01018234001, GSVIVG01027881001, GSVIVG01005298001, GSVIVG01035382001, GSVIVG01027352001, GSVIVG01013903001, GSVIVG01029802001, GSVIVG01003687001, GSVIVG01004789001, GSVIVG01032521001, GSVIVG01024902001, GSVIVG01025397001, GSVIVG01030794001,
GSVIVG01018920001, GSVIVG01028110001, GSVIVG01007778001, GSVIVG01029183001, GSVIVG01017248001, GSVIVG01006077001, GSVIVG01015967001, GSVIVG01026577001, GSVIVG01029733001, GSVIVG01035914001, GSVIVG01028930001, GSVIVG01027746001, GSVIVG01019859001, GSVIVG01001036001, GSVIVG01037330001, GSVIVG01015058001, GSVIVG01037430001, GSVIVG01035881001, GSVIVG01016507001, GSVIVG01028141001, GSVIVG01030914001, GSVIVG01027075001, GSVIVG01019533001, GSVIVG01029746001, GSVIVG01018327001,
GSVIVG01000061001, GSVIVG01025602001, GSVIVG01035431001, GSVIVG01014920001, GSVIVG01014291001, GSVIVG01021715001, GSVIVG01016991001, GSVIVG01010329001, GSVIVG01012062001, GSVIVG01019231001, GSVIVG01016461001, GSVIVG01028011001, GSVIVG01037056001, GSVIVG01011707001, GSVIVG01026998001, GSVIVG01019262001, GSVIVG01021078001, GSVIVG01024344001, GSVIVG01032435001, GSVIVG01037492001, GSVIVG01014113001, GSVIVG01020458001, GSVIVG01023828001, GSVIVG01025830001, GSVIVG01027072001,
GSVIVG01035388001, GSVIVG01014123001, GSVIVG01036223001, GSVIVG01037703001, GSVIVG01031260001, GSVIVG01021124001, GSVIVG01021232001, GSVIVG01036916001, GSVIVG01017078001, GSVIVG01030206001, GSVIVG01019585001, GSVIVG01008198001, GSVIVG01025184001, GSVIVG01016130001, GSVIVG01025564001, GSVIVG01032677001, GSVIVG01001701001, GSVIVG01021772001, GSVIVG01012044001, GSVIVG01033824001, GSVIVG01016738001, GSVIVG01027074001, GSVIVG01032388001, GSVIVG01038583001, GSVIVG01028718001,
GSVIVG01018975001, GSVIVG01033273001, GSVIVG01010345001, GSVIVG01017173001, GSVIVG01037431001, GSVIVG01003120001, GSVIVG01010109001, GSVIVG01007548001, GSVIVG01001185001, GSVIVG01032861001, GSVIVG01000073001, GSVIVG01033999001, GSVIVG01001809001, GSVIVG01028918001, GSVIVG01027307001, GSVIVG01002816001, GSVIVG01024100001, GSVIVG01018076001, GSVIVG01028370001, GSVIVG01024349001, GSVIVG01027564001, GSVIVG01023990001, GSVIVG01017663001, GSVIVG01015782001, GSVIVG01003132001,
GSVIVG01016610001, GSVIVG01002279001, GSVIVG01025680001, GSVIVG01017904001, GSVIVG01006161001, GSVIVG01023094001, GSVIVG01010416001, GSVIVG01000233001, GSVIVG01011123001, GSVIVG01027519001, GSVIVG01023802001, GSVIVG01036090001, GSVIVG01034280001, GSVIVG01024721001, GSVIVG01004778001, GSVIVG01024674001, GSVIVG01025813001, GSVIVG01009402001, GSVIVG01036381001, GSVIVG01010458001, GSVIVG01012145001, GSVIVG01020630001, GSVIVG01030338001, GSVIVG01021145001, GSVIVG01010007001,
GSVIVG01028483001, GSVIVG01026533001, GSVIVG01035889001, GSVIVG01011772001, GSVIVG01011386001, GSVIVG01025856001, GSVIVG01029882001, GSVIVG01012215001, GSVIVG01019671001, GSVIVG01011697001, GSVIVG01033434001, GSVIVG01010354001, GSVIVG01025835001, GSVIVG01023216001, GSVIVG01008013001, GSVIVG01009716001, GSVIVG01025493001, GSVIVG01009043001, GSVIVG01009497001, GSVIVG01019890001, GSVIVG01021092001, GSVIVG01021842001, GSVIVG01020739001, GSVIVG01010300001, GSVIVG01034883001,
GSVIVG01005834001, GSVIVG01012993001, GSVIVG01009321001, GSVIVG01038579001, GSVIVG01020587001, GSVIVG01010166001, GSVIVG01022445001, GSVIVG01018823001, GSVIVG01025709001, GSVIVG01020075001, GSVIVG01036487001, GSVIVG01037340001, GSVIVG01034146001, GSVIVG01030760001, GSVIVG01015169001, GSVIVG01007726001, GSVIVG01000677001, GSVIVG01017135001, GSVIVG01001146001, GSVIVG01034393001, GSVIVG01034034001, GSVIVG01000107001, GSVIVG01011373001, GSVIVG01028917001, GSVIVG01038260001,
GSVIVG01024622001, GSVIVG01025673001, GSVIVG01035625001, GSVIVG01021233001, GSVIVG01012210001, GSVIVG01026618001, GSVIVG01007070001, GSVIVG01027987001, GSVIVG01026383001, GSVIVG01017717001, GSVIVG01018278001, GSVIVG01004806001, GSVIVG01011465001, GSVIVG01018254001, GSVIVG01038144001, GSVIVG01037696001, GSVIVG01026142001, GSVIVG01020764001, GSVIVG01005871001, GSVIVG01038135001, GSVIVG01000564001, GSVIVG01028224001, GSVIVG01019675001, GSVIVG01033941001, GSVIVG01025694001,
GSVIVG01023932001, GSVIVG01020855001, GSVIVG01025417001, GSVIVG01010738001, GSVIVG01000232001, GSVIVG01009843001, GSVIVG01011712001, GSVIVG01036007001, GSVIVG01021830001, GSVIVG01014968001, GSVIVG01026496001, GSVIVG01000416001, GSVIVG01009245001, GSVIVG01010238001, GSVIVG01015389001, GSVIVG01019758001, GSVIVG01005191001, GSVIVG01014903001, GSVIVG01011737001, GSVIVG01036428001, GSVIVG01026103001, GSVIVG01008819001, GSVIVG01001872001, GSVIVG01021526001, GSVIVG01018403001,
GSVIVG01030248001, GSVIVG01010618001, GSVIVG01001985001, GSVIVG01026885001, GSVIVG01021831001, GSVIVG01023994001, GSVIVG01036028001, GSVIVG01013505001, GSVIVG01031464001, GSVIVG01033786001, GSVIVG01033398001, GSVIVG01012140001, GSVIVG01027161001, GSVIVG01008632001, GSVIVG01005996001, GSVIVG01027997001, GSVIVG01014430001, GSVIVG01034074001, GSVIVG01030931001, GSVIVG01025491001, GSVIVG01029860001, GSVIVG01015781001, GSVIVG01016822001, GSVIVG01025198001, GSVIVG01018032001,
GSVIVG01009274001, GSVIVG01035587001, GSVIVG01029036001, GSVIVG01008104001, GSVIVG01033481001, GSVIVG01018057001, GSVIVG01030716001, GSVIVG01034385001, GSVIVG01031005001, GSVIVG01031128001, GSVIVG01032588001, GSVIVG01036420001, GSVIVG01014747001, GSVIVG01004799001, GSVIVG01001064001, GSVIVG01027832001, GSVIVG01035879001, GSVIVG01022715001, GSVIVG01022002001, GSVIVG01034519001, GSVIVG01005722001, GSVIVG01012536001, GSVIVG01027409001, GSVIVG01006713001, GSVIVG01030976001,
GSVIVG01036683001, GSVIVG01015777001, GSVIVG01024249001, GSVIVG01035081001, GSVIVG01000667001, GSVIVG01001649001, GSVIVG01008586001, GSVIVG01011943001, GSVIVG01027886001, GSVIVG01026448001, GSVIVG01021058001, GSVIVG01032360001, GSVIVG01025725001, GSVIVG01038732001, GSVIVG01020691001, GSVIVG01004114001, GSVIVG01031236001, GSVIVG01007147001, GSVIVG01010108001, GSVIVG01008956001, GSVIVG01003150001, GSVIVG01016850001, GSVIVG01010103001, GSVIVG01004920001, GSVIVG01035231001,
GSVIVG01030622001, GSVIVG01017034001, GSVIVG01022613001, GSVIVG01025760001, GSVIVG01037609001, GSVIVG01001782001, GSVIVG01014309001, GSVIVG01026893001, GSVIVG01024410001, GSVIVG01021678001, GSVIVG01020728001, GSVIVG01021618001, GSVIVG01034163001, GSVIVG01037883001, GSVIVG01006683001, GSVIVG01036217001, GSVIVG01027120001, GSVIVG01023145001, GSVIVG01025473001, GSVIVG01028555001, GSVIVG01009662001, GSVIVG01016720001, GSVIVG01017585001, GSVIVG01027463001, GSVIVG01037560001,
GSVIVG01011401001, GSVIVG01023884001, GSVIVG01010118001, GSVIVG01031353001, GSVIVG01000086001, GSVIVG01037337001, GSVIVG01013146001, GSVIVG01018298001, GSVIVG01020329001, GSVIVG01013663001, GSVIVG01012285001, GSVIVG01020157001, GSVIVG01038580001, GSVIVG01010815001, GSVIVG01022222001, GSVIVG01016280001, GSVIVG01028024001, GSVIVG01024479001, GSVIVG01023956001, GSVIVG01009353001, GSVIVG01024321001, GSVIVG01000047001, GSVIVG01005198001, GSVIVG01024748001, GSVIVG01003622001,
GSVIVG01009154001, GSVIVG01014701001, GSVIVG01016372001, GSVIVG01007535001, GSVIVG01001101001, GSVIVG01015524001, GSVIVG01019829001, GSVIVG01030534001, GSVIVG01033739001, GSVIVG01020853001, GSVIVG01007777001, GSVIVG01033765001, GSVIVG01030127001, GSVIVG01028263001, GSVIVG01029982001, GSVIVG01011664001, GSVIVG01006353001, GSVIVG01024970001, GSVIVG01012644001, GSVIVG01037065001, GSVIVG01016729001, GSVIVG01033529001, GSVIVG01020340001, GSVIVG01013291001, GSVIVG01030579001,
GSVIVG01036812001, GSVIVG01022159001, GSVIVG01030419001, GSVIVG01019586001, GSVIVG01011674001, GSVIVG01022984001, GSVIVG01030916001, GSVIVG01006632001, GSVIVG01017570001, GSVIVG01037910001, GSVIVG01025455001, GSVIVG01021087001, GSVIVG01029407001, GSVIVG01018536001, GSVIVG01031529001, GSVIVG01010225001, GSVIVG01008557001, GSVIVG01036703001, GSVIVG01014647001, GSVIVG01017122001, GSVIVG01026664001, GSVIVG01034732001, GSVIVG01015660001, GSVIVG01025804001, GSVIVG01000461001,
GSVIVG01026999001, GSVIVG01021009001, GSVIVG01006453001, GSVIVG01001710001, GSVIVG01026887001, GSVIVG01030367001, GSVIVG01032261001, GSVIVG01036297001, GSVIVG01033934001, GSVIVG01009183001, GSVIVG01000056001, GSVIVG01028646001, GSVIVG01005727001, GSVIVG01013385001, GSVIVG01016803001, GSVIVG01031219001, GSVIVG01022901001, GSVIVG01010940001, GSVIVG01014511001, GSVIVG01011794001, GSVIVG01016193001, GSVIVG01038632001, GSVIVG01019686001, GSVIVG01038072001, GSVIVG01008078001,
GSVIVG01026668001, GSVIVG01006748001, GSVIVG01029788001, GSVIVG01011044001, GSVIVG01027370001, GSVIVG01000505001, GSVIVG01023606001, GSVIVG01029989001, GSVIVG01025631001, GSVIVG01021426001, GSVIVG01009313001, GSVIVG01025548001, GSVIVG01026640001, GSVIVG01035252001, GSVIVG01000947001, GSVIVG01025268001, GSVIVG01017864001, GSVIVG01014139001, GSVIVG01028661001, GSVIVG01021790001, GSVIVG01008855001, GSVIVG01029179001, GSVIVG01010280001, GSVIVG01011969001, GSVIVG01018843001,
GSVIVG01021040001, GSVIVG01024770001, GSVIVG01015652001, GSVIVG01001214001, GSVIVG01026839001, GSVIVG01028052001, GSVIVG01032551001, GSVIVG01038142001, GSVIVG01021516001, GSVIVG01032958001, GSVIVG01028731001, GSVIVG01002536001, GSVIVG01036761001, GSVIVG01024380001, GSVIVG01001741001, GSVIVG01017887001, GSVIVG01015340001, GSVIVG01000942001, GSVIVG01001212001, GSVIVG01023710001, GSVIVG01022506001, GSVIVG01013867001, GSVIVG01034740001, GSVIVG01016722001, GSVIVG01032793001,
GSVIVG01016074001, GSVIVG01026473001, GSVIVG01035145001, GSVIVG01024099001, GSVIVG01006370001, GSVIVG01036711001, GSVIVG01005091001, GSVIVG01031583001, GSVIVG01000118001, GSVIVG01035603001, GSVIVG01014405001, GSVIVG01014516001, GSVIVG01008495001, GSVIVG01020365001, GSVIVG01022098001, GSVIVG01000299001, GSVIVG01032195001, GSVIVG01034392001, GSVIVG01001987001, GSVIVG01003381001, GSVIVG01023285001, GSVIVG01003273001, GSVIVG01032860001, GSVIVG01015290001, GSVIVG01015052001,
GSVIVG01018494001, GSVIVG01036288001, GSVIVG01032076001, GSVIVG01028262001, GSVIVG01011290001, GSVIVG01038792001, GSVIVG01001932001, GSVIVG01002447001, GSVIVG01008538001, GSVIVG01031862001, GSVIVG01035112001, GSVIVG01036383001, GSVIVG01037291001, GSVIVG01011020001, GSVIVG01033432001, GSVIVG01018728001, GSVIVG01031579001, GSVIVG01004782001, GSVIVG01030508001, GSVIVG01003920001, GSVIVG01029341001, GSVIVG01020358001, GSVIVG01012894001, GSVIVG01016999001, GSVIVG01036076001,
GSVIVG01036519001, GSVIVG01037259001, GSVIVG01025633001, GSVIVG01013339001, GSVIVG01025583001, GSVIVG01024287001, GSVIVG01025049001, GSVIVG01030245001, GSVIVG01023260001, GSVIVG01015021001, GSVIVG01027126001, GSVIVG01022100001, GSVIVG01020933001, GSVIVG01014692001, GSVIVG01025927001, GSVIVG01009961001, GSVIVG01008228001, GSVIVG01009870001, GSVIVG01001441001, GSVIVG01021379001, GSVIVG01030057001, GSVIVG01003670001, GSVIVG01026508001, GSVIVG01011929001, GSVIVG01016592001,
GSVIVG01034595001, GSVIVG01011857001, GSVIVG01027921001, GSVIVG01008082001, GSVIVG01033876001, GSVIVG01014308001, GSVIVG01011813001, GSVIVG01027720001, GSVIVG01037235001, GSVIVG01036611001, GSVIVG01035530001, GSVIVG01025562001, GSVIVG01015867001, GSVIVG01033723001, GSVIVG01012003001, GSVIVG01024592001, GSVIVG01016502001, GSVIVG01015445001, GSVIVG01000751001, GSVIVG01014211001, GSVIVG01034683001, GSVIVG01018787001, GSVIVG01021333001, GSVIVG01001270001, GSVIVG01017761001,
GSVIVG01018783001, GSVIVG01019763001, GSVIVG01026493001, GSVIVG01013686001, GSVIVG01030201001, GSVIVG01010025001, GSVIVG01031916001, GSVIVG01027149001, GSVIVG01035586001, GSVIVG01023159001, GSVIVG01013362001, GSVIVG01008017001, GSVIVG01036925001, GSVIVG01010102001, GSVIVG01009559001, GSVIVG01030648001, GSVIVG01023086001, GSVIVG01012226001, GSVIVG01023661001, GSVIVG01015063001, GSVIVG01035833001, GSVIVG01008446001, GSVIVG01029463001, GSVIVG01036705001, GSVIVG01035479001,
GSVIVG01016063001, GSVIVG01028548001, GSVIVG01019913001, GSVIVG01017878001, GSVIVG01024696001, GSVIVG01009780001, GSVIVG01031267001, GSVIVG01038557001, GSVIVG01011414001, GSVIVG01020409001, GSVIVG01022545001, GSVIVG01038378001, GSVIVG01004779001, GSVIVG01030358001, GSVIVG01025461001, GSVIVG01037390001, GSVIVG01026244001, GSVIVG01035866001, GSVIVG01021474001, GSVIVG01032445001, GSVIVG01021186001, GSVIVG01032396001, GSVIVG01027984001, GSVIVG01019589001, GSVIVG01014203001,
GSVIVG01032093001, GSVIVG01008539001, GSVIVG01019471001, GSVIVG01010218001, GSVIVG01011452001, GSVIVG01001534001, GSVIVG01020612001, GSVIVG01020524001, GSVIVG01018101001, GSVIVG01024950001, GSVIVG01021897001, GSVIVG01008513001, GSVIVG01007685001, GSVIVG01016794001, GSVIVG01016111001, GSVIVG01015143001, GSVIVG01038730001, GSVIVG01024110001, GSVIVG01026936001, GSVIVG01018804001, GSVIVG01029033001, GSVIVG01022912001, GSVIVG01008001001, GSVIVG01028266001, GSVIVG01030054001,
GSVIVG01011941001, GSVIVG01035397001, GSVIVG01001081001, GSVIVG01028389001, GSVIVG01029382001, GSVIVG01029816001, GSVIVG01035272001, GSVIVG01003467001, GSVIVG01026381001, GSVIVG01033998001, GSVIVG01027211001, GSVIVG01006378001, GSVIVG01019048001, GSVIVG01017073001, GSVIVG01003208001, GSVIVG01032601001, GSVIVG01012238001, GSVIVG01011660001, GSVIVG01003701001, GSVIVG01032778001, GSVIVG01022480001, GSVIVG01035880001, GSVIVG01009910001, GSVIVG01011951001, GSVIVG01032247001,
GSVIVG01020791001, GSVIVG01029467001, GSVIVG01023974001, GSVIVG01011339001, GSVIVG01008168001, GSVIVG01003018001, GSVIVG01025799001, GSVIVG01035106001, GSVIVG01027626001, GSVIVG01032626001, GSVIVG01030019001, GSVIVG01035059001, GSVIVG01009404001, GSVIVG01032947001, GSVIVG01004373001, GSVIVG01037364001, GSVIVG01012259001, GSVIVG01013284001, GSVIVG01008659001, GSVIVG01001164001, GSVIVG01012061001, GSVIVG01003902001, GSVIVG01031620001, GSVIVG01035917001, GSVIVG01019665001,
GSVIVG01017252001, GSVIVG01027833001, GSVIVG01012142001, GSVIVG01037954001, GSVIVG01034165001, GSVIVG01033335001, GSVIVG01032592001, GSVIVG01033112001, GSVIVG01008486001, GSVIVG01016173001, GSVIVG01024495001, GSVIVG01014753001, GSVIVG01024010001, GSVIVG01026077001, GSVIVG01027406001, GSVIVG01026083001, GSVIVG01025110001, GSVIVG01007521001, GSVIVG01028361001, GSVIVG01031912001, GSVIVG01018326001, GSVIVG01000077001, GSVIVG01036366001, GSVIVG01003930001, GSVIVG01032322001,
GSVIVG01034421001, GSVIVG01027050001, GSVIVG01036089001, GSVIVG01029274001, GSVIVG01033052001, GSVIVG01010269001, GSVIVG01018929001, GSVIVG01001791001, GSVIVG01028973001, GSVIVG01016703001, GSVIVG01030550001, GSVIVG01009566001, GSVIVG01012214001, GSVIVG01008252001, GSVIVG01001278001, GSVIVG01036674001, GSVIVG01033292001, GSVIVG01022204001, GSVIVG01031074001, GSVIVG01003334001, GSVIVG01023330001, GSVIVG01034764001, GSVIVG01025579001, GSVIVG01012049001, GSVIVG01010749001,
GSVIVG01019818001, GSVIVG01002105001, GSVIVG01025132001, GSVIVG01007184001, GSVIVG01031780001, GSVIVG01024870001, GSVIVG01015482001, GSVIVG01024216001, GSVIVG01021442001, GSVIVG01034690001, GSVIVG01030562001, GSVIVG01013440001, GSVIVG01015600001, GSVIVG01008720001, GSVIVG01016363001, GSVIVG01023898001, GSVIVG01012150001, GSVIVG01037248001, GSVIVG01030441001, GSVIVG01025882001, GSVIVG01018243001, GSVIVG01009615001, GSVIVG01033474001, GSVIVG01014235001, GSVIVG01031834001,
GSVIVG01033681001, GSVIVG01022296001, GSVIVG01013799001, GSVIVG01003848001, GSVIVG01024714001, GSVIVG01008951001, GSVIVG01020679001, GSVIVG01029175001, GSVIVG01023075001, GSVIVG01009174001, GSVIVG01032763001, GSVIVG01019429001, GSVIVG01016124001, GSVIVG01004894001, GSVIVG01024936001, GSVIVG01023783001, GSVIVG01005082001, GSVIVG01018742001, GSVIVG01008419001, GSVIVG01012648001, GSVIVG01024930001, GSVIVG01003285001, GSVIVG01000236001, GSVIVG01006486001, GSVIVG01007527001,
GSVIVG01008637001, GSVIVG01031320001, GSVIVG01019558001, GSVIVG01027942001, GSVIVG01018133001, GSVIVG01015308001, GSVIVG01028373001, GSVIVG01025071001, GSVIVG01000736001, GSVIVG01029532001, GSVIVG01015969001, GSVIVG01035494001, GSVIVG01012631001, GSVIVG01026468001, GSVIVG01014427001, GSVIVG01009050001, GSVIVG01013559001, GSVIVG01037251001, GSVIVG01023451001, GSVIVG01016189001, GSVIVG01000700001, GSVIVG01009802001, GSVIVG01001014001, GSVIVG01023585001, GSVIVG01033678001,
GSVIVG01024418001, GSVIVG01001833001, GSVIVG01036961001, GSVIVG01015575001, GSVIVG01015152001, GSVIVG01011641001, GSVIVG01030866001, GSVIVG01009678001, GSVIVG01036451001, GSVIVG01028252001, GSVIVG01026895001, GSVIVG01011991001, GSVIVG01026581001, GSVIVG01001148001, GSVIVG01004405001, GSVIVG01014994001, GSVIVG01016291001, GSVIVG01024661001, GSVIVG01017091001, GSVIVG01021514001, GSVIVG01014163001, GSVIVG01018666001, GSVIVG01034247001, GSVIVG01009317001, GSVIVG01030233001,
GSVIVG01008079001, GSVIVG01009250001, GSVIVG01026072001, GSVIVG01009532001, GSVIVG01016328001, GSVIVG01025106001, GSVIVG01032907001, GSVIVG01038429001, GSVIVG01003127001, GSVIVG01015071001, GSVIVG01008661001, GSVIVG01000583001, GSVIVG01001582001, GSVIVG01029276001, GSVIVG01019660001, GSVIVG01014396001, GSVIVG01016916001, GSVIVG01035228001, GSVIVG01013176001, GSVIVG01009745001, GSVIVG01028208001, GSVIVG01011635001, GSVIVG01027811001, GSVIVG01008836001, GSVIVG01029251001,
GSVIVG01008290001, GSVIVG01036786001, GSVIVG01034681001, GSVIVG01011868001, GSVIVG01025684001, GSVIVG01020536001, GSVIVG01025749001, GSVIVG01008879001, GSVIVG01026498001, GSVIVG01015100001, GSVIVG01001123001, GSVIVG01024626001, GSVIVG01035001001, GSVIVG01013273001, GSVIVG01025202001, GSVIVG01017660001, GSVIVG01009013001, GSVIVG01033619001, GSVIVG01017509001, GSVIVG01035325001, GSVIVG01013453001, GSVIVG01032735001, GSVIVG01035476001, GSVIVG01019987001, GSVIVG01025279001,
GSVIVG01022064001, GSVIVG01000405001, GSVIVG01029150001, GSVIVG01000802001, GSVIVG01035051001, GSVIVG01033504001, GSVIVG01018249001, GSVIVG01023806001, GSVIVG01011246001, GSVIVG01033899001, GSVIVG01029943001, GSVIVG01017233001, GSVIVG01004446001, GSVIVG01031229001, GSVIVG01032171001, GSVIVG01027820001, GSVIVG01022020001, GSVIVG01015485001, GSVIVG01016635001, GSVIVG01036091001, GSVIVG01025525001, GSVIVG01034782001, GSVIVG01036285001, GSVIVG01020730001, GSVIVG01037333001,
GSVIVG01012173001, GSVIVG01003360001, GSVIVG01025331001, GSVIVG01025384001, GSVIVG01031797001, GSVIVG01036430001, GSVIVG01029529001, GSVIVG01025569001, GSVIVG01021498001, GSVIVG01010052001, GSVIVG01023401001, GSVIVG01013257001, GSVIVG01023660001, GSVIVG01028594001, GSVIVG01038138001, GSVIVG01007823001, GSVIVG01026429001, GSVIVG01005753001, GSVIVG01017978001, GSVIVG01008947001, GSVIVG01007953001, GSVIVG01003326001, GSVIVG01024069001, GSVIVG01021904001, GSVIVG01018559001,
GSVIVG01005875001, GSVIVG01000458001, GSVIVG01000182001, GSVIVG01024987001, GSVIVG01032608001, GSVIVG01015743001, GSVIVG01035929001, GSVIVG01032328001, GSVIVG01026981001, GSVIVG01015028001, GSVIVG01025906001, GSVIVG01001600001, GSVIVG01010731001, GSVIVG01001155001, GSVIVG01012875001, GSVIVG01019556001, GSVIVG01017231001, GSVIVG01001578001, GSVIVG01023383001, GSVIVG01018115001, GSVIVG01018816001, GSVIVG01011778001, GSVIVG01026953001, GSVIVG01033393001, GSVIVG01010913001,
GSVIVG01024628001, GSVIVG01010208001, GSVIVG01028654001, GSVIVG01034156001, GSVIVG01035177001, GSVIVG01030515001, GSVIVG01021729001, GSVIVG01015966001, GSVIVG01001700001, GSVIVG01016609001, GSVIVG01016952001, GSVIVG01037598001, GSVIVG01023023001, GSVIVG01034366001, GSVIVG01035748001, GSVIVG01006680001, GSVIVG01021032001, GSVIVG01016436001, GSVIVG01022541001, GSVIVG01027862001, GSVIVG01011325001, GSVIVG01015582001, GSVIVG01028984001, GSVIVG01030328001, GSVIVG01014584001,
GSVIVG01017397001, GSVIVG01024457001, GSVIVG01036050001, GSVIVG01016967001, GSVIVG01024248001, GSVIVG01010688001, GSVIVG01005136001, GSVIVG01001896001, GSVIVG01016268001, GSVIVG01025848001, GSVIVG01028744001, GSVIVG01014359001, GSVIVG01028433001, GSVIVG01008127001, GSVIVG01012447001, GSVIVG01030033001, GSVIVG01020703001, GSVIVG01025171001, GSVIVG01032251001, GSVIVG01024766001, GSVIVG01035565001, GSVIVG01032552001, GSVIVG01035956001, GSVIVG01017649001, GSVIVG01012151001,
GSVIVG01036456001, GSVIVG01005087001, GSVIVG01008902001, GSVIVG01006482001, GSVIVG01016250001, GSVIVG01031904001, GSVIVG01023607001, GSVIVG01025658001, GSVIVG01027319001, GSVIVG01029440001, GSVIVG01028411001, GSVIVG01033929001, GSVIVG01007898001, GSVIVG01022110001, GSVIVG01028677001, GSVIVG01019655001, GSVIVG01033652001, GSVIVG01003345001, GSVIVG01033575001, GSVIVG01000111001, GSVIVG01020785001, GSVIVG01020205001, GSVIVG01009070001, GSVIVG01036870001, GSVIVG01009563001,
GSVIVG01031076001, GSVIVG01035502001, GSVIVG01017972001, GSVIVG01037877001, GSVIVG01030363001, GSVIVG01025786001, GSVIVG01009673001, GSVIVG01029963001, GSVIVG01036062001, GSVIVG01023115001, GSVIVG01009612001, GSVIVG01012662001, GSVIVG01033629001, GSVIVG01028324001, GSVIVG01006035001, GSVIVG01008904001, GSVIVG01029542001, GSVIVG01013693001, GSVIVG01001446001, GSVIVG01028328001, GSVIVG01029707001, GSVIVG01038211001, GSVIVG01029462001, GSVIVG01019302001, GSVIVG01026490001,
GSVIVG01000223001, GSVIVG01023622001, GSVIVG01014595001, GSVIVG01013201001, GSVIVG01017383001, GSVIVG01032657001, GSVIVG01011587001, GSVIVG01030525001, GSVIVG01037421001, GSVIVG01009106001, GSVIVG01024167001, GSVIVG01024233001

Regulon: GSVIVG01011710001 targets
